DUMP biosynthesis in Cohnella abietis

Class: Pyrimidine metabolism. Proteins placed by automatic annotation (unreviewed entries).

Sub-pathway: dUMP from dCTP (dUTP route)
Step 2 of 2: dUTP diphosphatase (EC 3.6.1.23). Genes: dut (KCTCHS21_37820, A0A3T1D8H7)
  dUTP + H2O = dUMP + diphosphate + H(+) [RHEA:10248]
